NAD(+) biosynthesis in Pseudomonas abyssi

Class: Cofactor biosynthesis. Proteins placed by automatic annotation (unreviewed entries).

Sub-pathway: deamido-NAD(+) from nicotinate D-ribonucleotide
Step 1 of 1: nicotinate-nucleotide adenylyltransferase (EC 2.7.7.18). Genes: nadD (CNQ84_03175, A0A2A3ML21), nadD (ASB58_02765, A0A395R893)
  nicotinate beta-D-ribonucleotide + ATP + H(+) = deamido-NAD(+) + diphosphate [RHEA:22860]

Sub-pathway: NAD(+) from deamido-NAD(+) (L-Gln route)
Step 1 of 1: NAD(+) synthase (glutamine-hydrolyzing) (EC 6.3.5.1). Genes: nadE (CNQ84_02635, A0A2A3MKU1), nadE (ASB58_02230, A0A395R8U6)
  deamido-NAD(+) + L-glutamine + ATP + H2O = L-glutamate + AMP + diphosphate + NAD(+) + H(+) [RHEA:24384]

Sub-pathway: iminoaspartate from L-aspartate (oxidase route)
Step 1 of 1: L-aspartate oxidase (EC 1.4.3.16). Genes: CNQ84_01010 (A0A2A3MN80)
  L-aspartate + O2 = iminosuccinate + H2O2 [RHEA:25876]

Sub-pathway: quinolinate from iminoaspartate
Step 1 of 1: quinolinate synthase (EC 2.5.1.72). Genes: nadA (CNQ84_18635, A0A2A3MD18), nadA (ASB58_19060, A0A395QY94)
  iminosuccinate + dihydroxyacetone phosphate = quinolinate + phosphate + 2 H2O + H(+) [RHEA:25888]

Not placed at a step:
Other members. Genes: CNQ84_00210 (A0A2A3MM22), ASB58_10775 (A0A395R3I7), ASB58_11515 (A0ACD6B4W6)
